Thiamine metabolism - Salinispora arenicola
KEGG pathway saq00730
Organism: Salinispora arenicola (Prokaryotes > Bacteria > Actinomycetota > Salinispora)
Derived from the reference map by orthology, which does not show that the pathway is active here.
Class: Metabolism > Metabolism of cofactors and vitamins

[Thiamine biosynthesis, prokaryotes, AIR (+ DXP/glycine) => TMP/TPP (module M00895, partly present)]
1) Sulfur-carrier protein => Adenylyl-[sulfur-carrier protein]. Reaction R07459. No gene is listed for this step.
2) Adenylyl-[sulfur-carrier protein] => Thiocarboxy-[sulfur-carrier protein]. Reaction R07461. No gene is listed for this step.
3) New starting compound: Glycine => Iminoglycine. Glycine + Oxygen <=> Iminoglycine + Hydrogen peroxide (R07463, EC 1.4.3.19). Catalysed by glycine oxidase: Sare_4279, Sare_3277.
4) 1-Deoxy-D-xylulose 5-phosphate + Iminoglycine + Thiocarboxy-[sulfur-carrier protein] => 2-[(2R,5Z)-2-Carboxy-4-methylthiazol-5(2H)-ylidene]ethyl phosphate. 1-Deoxy-D-xylulose 5-phosphate + Iminoglycine + Thiocarboxy-[sulfur-carrier protein] <=> 2-[(2R,5Z)-2-Carboxy-4-methylthiazol-5(2H)-ylidene]ethyl phosphate + Sulfur-carrier protein + 2 H2O (R10247, EC 2.8.1.10). Catalysed by thiazole synthase: Sare_4277.
5) 2-[(2R,5Z)-2-Carboxy-4-methylthiazol-5(2H)-ylidene]ethyl phosphate => 2-(2-Carboxy-4-methylthiazol-5-yl)ethyl phosphate. Reaction R09977. No gene is listed for this step.
6) New starting compound: Aminoimidazole ribotide => 4-Amino-2-methyl-5-(phosphooxymethyl)pyrimidine. Aminoimidazole ribotide + S-Adenosyl-L-methionine <=> 4-Amino-2-methyl-5-(phosphooxymethyl)pyrimidine + 5'-Deoxyadenosine + L-Methionine + Formate + CO (R03472, EC 4.1.99.17). Catalysed by phosphomethylpyrimidine synthase: Sare_4274.
7) 4-Amino-2-methyl-5-(phosphooxymethyl)pyrimidine => 4-Amino-5-hydroxymethyl-2-methylpyrimidine diphosphate. ATP + 4-Amino-2-methyl-5-(phosphooxymethyl)pyrimidine <=> ADP + 4-Amino-5-hydroxymethyl-2-methylpyrimidine diphosphate (R04509, EC 2.7.4.7). Catalysed by hydroxymethylpyrimidine/phosphomethylpyrimidine kinase: Sare_4275.
8) 4-Amino-5-hydroxymethyl-2-methylpyrimidine diphosphate + 2-(2-Carboxy-4-methylthiazol-5-yl)ethyl phosphate => Thiamin monophosphate. 4-Amino-5-hydroxymethyl-2-methylpyrimidine diphosphate + 2-(2-Carboxy-4-methylthiazol-5-yl)ethyl phosphate <=> Thiamin monophosphate + Diphosphate + CO2 (R10712, EC 2.5.1.3). Catalysed by thiamine-phosphate pyrophosphorylase: Sare_4276, Sare_4280.
9) Thiamin monophosphate => Thiamin diphosphate. ATP + Thiamin monophosphate <=> ADP + Thiamin diphosphate (R00617, EC 2.7.4.16). Catalysed by thiamine-monophosphate kinase: Sare_1165.

[Thiamine salvage pathway, HMP/HET => TMP (module M00899, partly present)]
1) 5-(2-Hydroxyethyl)-4-methylthiazole => 4-Methyl-5-(2-phosphooxyethyl)thiazole. Reaction R04448. No gene is listed for this step.
2) New starting compound: 4-Amino-5-hydroxymethyl-2-methylpyrimidine => 4-Amino-2-methyl-5-(phosphooxymethyl)pyrimidine. ATP + 4-Amino-5-hydroxymethyl-2-methylpyrimidine <=> ADP + 4-Amino-2-methyl-5-(phosphooxymethyl)pyrimidine (R03471, EC 2.7.1.49). Catalysed by hydroxymethylpyrimidine/phosphomethylpyrimidine kinase: Sare_4275.
3) 4-Amino-2-methyl-5-(phosphooxymethyl)pyrimidine => 4-Amino-5-hydroxymethyl-2-methylpyrimidine diphosphate. Reaction R04509 (Sare_4275), as in step 7 of module M00895.
4) 4-Amino-5-hydroxymethyl-2-methylpyrimidine diphosphate + 4-Methyl-5-(2-phosphooxyethyl)thiazole => Thiamin monophosphate. 4-Amino-5-hydroxymethyl-2-methylpyrimidine diphosphate + 4-Methyl-5-(2-phosphooxyethyl)thiazole <=> Diphosphate + Thiamin monophosphate (R03223, EC 2.5.1.3). Catalysed by thiamine-phosphate pyrophosphorylase: Sare_4276, Sare_4280.

[Further reactions]
Thiamin monophosphate => Thiamine. Thiamin monophosphate + H2O <=> Thiamine + Orthophosphate (R02135, EC 3.1.3.100). Catalysed by ribosome biogenesis GTPase / thiamine phosphate phosphatase: Sare_4100, Sare_3340.
Thiamin diphosphate => Thiamin monophosphate. Thiamin diphosphate + H2O <=> Thiamin monophosphate + Orthophosphate (R00615, EC 3.6.1.-). Catalysed by ribosome biogenesis GTPase / thiamine phosphate phosphatase: Sare_4100, Sare_3340.
Thiamin diphosphate => Thiamin triphosphate. Thiamin diphosphate + ADP <=> Thiamin triphosphate + AMP (R11319, EC 2.7.4.3). Catalysed by adenylate kinase: Sare_4294.
D-Glyceraldehyde 3-phosphate + Pyruvate => 1-Deoxy-D-xylulose 5-phosphate. Pyruvate + D-Glyceraldehyde 3-phosphate <=> 1-Deoxy-D-xylulose 5-phosphate + CO2 (R05636, EC 2.2.1.7). Catalysed by 1-deoxy-D-xylulose-5-phosphate synthase: Sare_1454.
[Enzyme]-cysteine + L-Cysteine => [Enzyme]-S-sulfanylcysteine. [Enzyme]-cysteine + L-Cysteine <=> [Enzyme]-S-sulfanylcysteine + L-Alanine (R07460, EC 2.8.1.7). Catalysed by cysteine desulfurase: Sare_1106, Sare_3533.
